Phosphatidylethanolamine biosynthesis in Pseudoalteromonas caenipelagi

Class: Phospholipid metabolism. Proteins placed by automatic annotation (unreviewed entries).

Sub-pathway: phosphatidylethanolamine from CDP-diacylglycerol
Step 2 of 2: phosphatidylserine decarboxylase (EC 4.1.1.65). Genes: psd (HG263_10910, A0A849VH71)
  a 1,2-diacyl-sn-glycero-3-phospho-L-serine + H(+) = a 1,2-diacyl-sn-glycero-3-phosphoethanolamine + CO2 [RHEA:20828]
